Phosphatidylethanolamine biosynthesis in Kushneria indalinina DSM 14324

Class: Phospholipid metabolism. Proteins placed by automatic annotation (unreviewed entries).

Sub-pathway: phosphatidylethanolamine from CDP-diacylglycerol
Step 2 of 2: phosphatidylserine decarboxylase (EC 4.1.1.65). Genes: psd (C8D72_2790, A0A3D9DUG7)
  a 1,2-diacyl-sn-glycero-3-phospho-L-serine + H(+) = a 1,2-diacyl-sn-glycero-3-phosphoethanolamine + CO2 [RHEA:20828]
